Coenzyme A biosynthesis in Dialister succinatiphilus YIT 11850

Class: Cofactor biosynthesis. Proteins placed by automatic annotation (unreviewed entries).

Sub-pathway: CoA from (R)-pantothenate
Step 1 of 5: pantothenate kinase (EC 2.7.1.33). Genes: coaX (HMPREF9453_00824, H1CZN6)
  (R)-pantothenate + ATP = (R)-4'-phosphopantothenate + ADP + H(+) [RHEA:16373]
Step 3 of 5: phosphopantothenoylcysteine decarboxylase (EC 4.1.1.36); phosphopantothenate--cysteine ligase (CTP) (EC 6.3.2.5). Genes: coaBC (HMPREF9453_00522, H1CYT4)
  N-[(R)-4-phosphopantothenoyl]-L-cysteine + H(+) = (R)-4'-phosphopantetheine + CO2 [RHEA:16793]
  (R)-4'-phosphopantothenate + L-cysteine + CTP = N-[(R)-4-phosphopantothenoyl]-L-cysteine + CMP + diphosphate + H(+) [RHEA:19397]
Step 4 of 5: pantetheine-phosphate adenylyltransferase (EC 2.7.7.3). Genes: coaD (HMPREF9453_01603, H1D1W5)
  (R)-4'-phosphopantetheine + ATP + H(+) = 3'-dephospho-CoA + diphosphate [RHEA:19801]
Step 5 of 5: dephospho-CoA kinase (EC 2.7.1.24). Genes: coaE (HMPREF9453_00027, H1CXD9)
  3'-dephospho-CoA + ATP = ADP + CoA + H(+) [RHEA:18245]
